Organism: Metapseudomonas resinovorans NBRC 106553. Proteins placed by automatic annotation (unreviewed entries).

Sub-pathway: phosphatidylglycerol from CDP-diacylglycerol
Step 2 of 2: phosphatidylglycerophosphatase (EC 3.1.3.27). Genes: pgpA (PCA10_06800, S6ACH1)
  a 1,2-diacyl-sn-glycero-3-phospho-(1'-sn-glycero-3'-phosphate) + H2O = a 1,2-diacyl-sn-glycero-3-phospho-(1'-sn-glycerol) + phosphate [RHEA:33751]

Pathway: phosphatidylglycerol biosynthesis (phospholipid metabolism) in Metapseudomonas resinovorans NBRC 106553.
